# Folate biosynthesis - Desulfotalea psychrophila
KEGG pathway dps00790
Organism: Desulfotalea psychrophila (Prokaryotes > Bacteria > Thermodesulfobacteriota > Desulfotalea)
The steps and any description are KEGG's general ones. This genome's genes are matched to them by orthology.
Class: Metabolism > Metabolism of cofactors and vitamins

PreQ1 biosynthesis, GTP => 7-Aminomethyl-7-deazaguanine (module M00988, complete in this genome):
1) GTP => Formamidopyrimidine nucleoside triphosphate. GTP + H2O <=> Formamidopyrimidine nucleoside triphosphate (R00428, EC 3.5.4.16). Catalysed by GTP cyclohydrolase IB: DP1485, DP1611.
2) Formamidopyrimidine nucleoside triphosphate => 2,5-Diaminopyrimidine nucleoside triphosphate. Formamidopyrimidine nucleoside triphosphate + H2O <=> 2,5-Diaminopyrimidine nucleoside triphosphate + Formate (R05046, EC 3.5.4.16). Catalysed by GTP cyclohydrolase IB: DP1485, DP1611.
3) 2,5-Diaminopyrimidine nucleoside triphosphate <=> 2,5-Diamino-6-(5'-triphosphoryl-3',4'-trihydroxy-2'-oxopentyl)-amino-4-oxopyrimidine (R05048, EC 3.5.4.16). Catalysed by GTP cyclohydrolase IB: DP1485, DP1611.
4) 2,5-Diamino-6-(5'-triphosphoryl-3',4'-trihydroxy-2'-oxopentyl)-amino-4-oxopyrimidine => 7,8-Dihydroneopterin 3'-triphosphate. 7,8-Dihydroneopterin 3'-triphosphate + H2O <=> 2,5-Diamino-6-(5'-triphosphoryl-3',4'-trihydroxy-2'-oxopentyl)-amino-4-oxopyrimidine (R04639, EC 3.5.4.16). Catalysed by GTP cyclohydrolase IB: DP1485, DP1611.
5) 7,8-Dihydroneopterin 3'-triphosphate => 6-Carboxy-5,6,7,8-tetrahydropterin. 7,8-Dihydroneopterin 3'-triphosphate + H2O <=> 6-Carboxy-5,6,7,8-tetrahydropterin + Acetaldehyde + Triphosphate (R09959, EC 4.1.2.50). Catalysed by 6-pyruvoyltetrahydropterin/6-carboxytetrahydropterin synthase: DP0165, DP2265, DP2266.
6) 6-Carboxy-5,6,7,8-tetrahydropterin => 7-Carboxy-7-carbaguanine. 6-Carboxy-5,6,7,8-tetrahydropterin <=> 7-Carboxy-7-carbaguanine + Ammonia (R10002, EC 4.3.99.3). Catalysed by 7-carboxy-7-deazaguanine synthase: DP0166.
7) 7-Carboxy-7-carbaguanine => 7-Cyano-7-carbaguanine. 2 ATP + Ammonia + 7-Carboxy-7-carbaguanine <=> 2 AMP + 2 Diphosphate + 7-Cyano-7-carbaguanine (R09978, EC 6.3.4.20). Catalysed by 7-cyano-7-deazaguanine synthase: DP0167.
8) 7-Cyano-7-carbaguanine => 7-Aminomethyl-7-carbaguanine. 7-Aminomethyl-7-carbaguanine + 2 NADP+ <=> 7-Cyano-7-carbaguanine + 2 NADPH + 2 H+ (R07605, EC 1.7.1.13). Catalysed by 7-cyano-7-deazaguanine reductase: DP0168.

Further reactions:
6-(Hydroxymethyl)-7,8-dihydropterin => 6-Hydroxymethyl-7,8-dihydropterin diphosphate. ATP + 6-(Hydroxymethyl)-7,8-dihydropterin <=> AMP + 6-Hydroxymethyl-7,8-dihydropterin diphosphate (R03503, EC 2.7.6.3). Catalysed by 2-amino-4-hydroxy-6-hydroxymethyldihydropteridine diphosphokinase: DP0430.
6-(Hydroxymethyl)-7,8-dihydropterin => Dihydropteroate. 6-(Hydroxymethyl)-7,8-dihydropterin + 4-Aminobenzoate <=> Dihydropteroate + H2O (R03066, EC 2.5.1.15). Catalysed by dihydropteroate synthase: DP3098.
6-Hydroxymethyl-7,8-dihydropterin diphosphate => Dihydropteroate. 6-Hydroxymethyl-7,8-dihydropterin diphosphate + 4-Aminobenzoate <=> Diphosphate + Dihydropteroate (R03067, EC 2.5.1.15). Catalysed by dihydropteroate synthase: DP3098.
Dihydropteroate => Dihydrofolate. ATP + Dihydropteroate + L-Glutamate <=> ADP + Orthophosphate + Dihydrofolate (R02237, EC 6.3.2.12, 6.3.2.17). Catalysed by dihydrofolate synthase / folylpolyglutamate synthase: DP2878.
Dihydrofolate <=> Tetrahydrofolate. Tetrahydrofolate + NAD+ <=> Dihydrofolate + NADH + H+ (R00936, EC 1.5.1.3). Catalysed by dihydrofolate reductase (trimethoprim resistance protein): DP0311.
Dihydrofolate <=> Tetrahydrofolate. Tetrahydrofolate + NADP+ <=> Dihydrofolate + NADPH + H+ (R00939, EC 1.5.1.3). Catalysed by dihydrofolate reductase (trimethoprim resistance protein): DP0311.
GTP => 2,5-Diamino-6-(5-phospho-D-ribosylamino)pyrimidin-4(3H)-one. GTP + 4 H2O <=> Formate + 2,5-Diamino-6-(5-phospho-D-ribosylamino)pyrimidin-4(3H)-one + 2 Orthophosphate (R00425, EC 3.5.4.25). Catalysed by 3,4-dihydroxy 2-butanone 4-phosphate synthase / GTP cyclohydrolase II: DP1100.
7,8-Dihydroneopterin 3'-triphosphate => 6-Pyruvoyltetrahydropterin. 7,8-Dihydroneopterin 3'-triphosphate <=> 6-Pyruvoyltetrahydropterin + Triphosphate (R04286, EC 4.2.3.12). Catalysed by 6-pyruvoyltetrahydropterin/6-carboxytetrahydropterin synthase: DP0165, DP2265, DP2266.
GTP => (8S)-3',8-Cyclo-7,8-dihydroguanosine 5'-triphosphate. GTP + S-Adenosyl-L-methionine + Reduced acceptor <=> (8S)-3',8-Cyclo-7,8-dihydroguanosine 5'-triphosphate + 5'-Deoxyadenosine + L-Methionine + Acceptor (R09394, EC 4.1.99.22). Catalysed by GTP 3',8-cyclase: DP2172, DP2991.
(8S)-3',8-Cyclo-7,8-dihydroguanosine 5'-triphosphate => Precursor Z. (8S)-3',8-Cyclo-7,8-dihydroguanosine 5'-triphosphate + H2O <=> Precursor Z + Diphosphate (R11372, EC 4.6.1.17). Catalysed by cyclic pyranopterin monophosphate synthase: DP1483.
Adenylated molybdopterin => Molybdoenzyme molybdenum cofactor. Adenylated molybdopterin + Molybdate <=> Molybdoenzyme molybdenum cofactor + AMP + H2O (R09735, EC 2.10.1.1). Catalysed by molybdopterin molybdotransferase: DP0862, DP2474, DP2475, DP2990.
4-(beta-D-Ribofuranosyl)aniline 5'-phosphate + 6-Hydroxymethyl-7,8-dihydropterin diphosphate => N-[(7,8-Dihydropterin-6-yl)methyl]-4-(beta-D-ribofuranosyl)aniline 5'-phosphate. 6-Hydroxymethyl-7,8-dihydropterin diphosphate + 4-(beta-D-Ribofuranosyl)aniline 5'-phosphate <=> N-[(7,8-Dihydropterin-6-yl)methyl]-4-(beta-D-ribofuranosyl)aniline 5'-phosphate + Diphosphate (R10339, EC 2.5.1.105). Catalysed by 7,8-dihydropterin-6-yl-methyl-4-(beta-D-ribofuranosyl)aminobenzene 5'-phosphate synthase: DP0961, DP2748.
Dihydrofolate <=> Folate. Dihydrofolate + NAD+ <=> Folate + NADH + H+ (R02235, EC 1.5.1.3). Catalysed by dihydrofolate reductase (trimethoprim resistance protein): DP0311.
Folate => Tetrahydrofolate. Tetrahydrofolate + 2 NAD+ <=> Folate + 2 NADH + 2 H+ (R00937, EC 1.5.1.3). Catalysed by dihydrofolate reductase (trimethoprim resistance protein): DP0311.
Tetrahydrofolate <=> THF-L-glutamate. ATP + Tetrahydrofolate + L-Glutamate <=> ADP + Orthophosphate + THF-L-glutamate (R00942, EC 6.3.2.17). Catalysed by dihydrofolate synthase / folylpolyglutamate synthase: DP2878.
Folate => Tetrahydrofolate. Tetrahydrofolate + 2 NADP+ <=> Folate + 2 NADPH + 2 H+ (R00940, EC 1.5.1.3). Catalysed by dihydrofolate reductase (trimethoprim resistance protein): DP0311.
Dihydrofolate <=> Folate. Dihydrofolate + NADP+ <=> Folate + NADPH + H+ (R02236, EC 1.5.1.3). Catalysed by dihydrofolate reductase (trimethoprim resistance protein): DP0311.
Molybdoenzyme molybdenum cofactor => Guanylyl molybdenum cofactor. Molybdoenzyme molybdenum cofactor + GTP <=> Guanylyl molybdenum cofactor + Diphosphate (R11581, EC 2.7.7.77). Catalysed by molybdenum cofactor guanylyltransferase: DP2842.
Molybdoenzyme molybdenum cofactor => Cytidylyl molybdenum cofactor. Molybdoenzyme molybdenum cofactor + CTP <=> Cytidylyl molybdenum cofactor + Diphosphate (R11582, EC 2.7.7.76). Catalysed by molybdenum cofactor cytidylyltransferase: DP3064.
Chorismate => 4-Amino-4-deoxychorismate. Chorismate + L-Glutamine <=> 4-Amino-4-deoxychorismate + L-Glutamate (R01716, EC 2.6.1.85). Catalysed by para-aminobenzoate synthetase component II: DP0877; para-aminobenzoate synthetase component I: DP0876.
4-Amino-4-deoxychorismate => 4-Aminobenzoate. 4-Amino-4-deoxychorismate <=> 4-Aminobenzoate + Pyruvate (R05553, EC 4.1.3.38). Catalysed by 4-amino-4-deoxychorismate lyase: DP0875.
THF-polyglutamate <=> THF-polyglutamate. ATP + THF-polyglutamate(n) + L-Glutamate <=> ADP + Orthophosphate + THF-polyglutamate(n+1) (R04241, EC 6.3.2.17). Catalysed by dihydrofolate synthase / folylpolyglutamate synthase: DP2878.

Compounds on the reference map, across all species:
GTP; Tetrahydrofolate; 5-Phospho-alpha-D-ribose 1-diphosphate; 4-Hydroxybenzoate; Chorismate; Glycolaldehyde; Dihydrobiopterin; Tetrahydrobiopterin; Dihydrofolate; Folate; 4-Aminobenzoate; Sepiapterin; Dihydropteroate; 5,6,7,8-Tetrahydromethanopterin; 6-(Hydroxymethyl)-7,8-dihydropterin; 2,5-Diamino-6-(5-phospho-D-ribosylamino)pyrimidin-4(3H)-one; Pyrimidodiazepine; 7,8-Dihydrobiopterin; THF-polyglutamate; 6-Pyruvoyltetrahydropterin; 6-Lactoyl-5,6,7,8-tetrahydropterin; 6-Hydroxymethyl-7,8-dihydropterin diphosphate; 7,8-Dihydroneopterin; 7,8-Dihydroneopterin 3'-triphosphate; Formamidopyrimidine nucleoside triphosphate; 2,5-Diaminopyrimidine nucleoside triphosphate; Molybdopterin; Dihydroneopterin phosphate; Neopterin; 7,8-Dihydromethanopterin; 2,5-Diamino-6-(5'-triphosphoryl-3',4'-trihydroxy-2'-oxopentyl)-amino-4-oxopyrimidine; Biopterin; THF-L-glutamate; 4-Amino-4-deoxychorismate; 4a-Hydroxytetrahydrobiopterin; 7-Cyano-7-carbaguanine; 7-Aminomethyl-7-carbaguanine; Molybdoenzyme molybdenum cofactor; Precursor Z; Tetrahydrosarcinapterin; Adenylated molybdopterin; Guanylyl molybdenum cofactor; 6-Carboxy-5,6,7,8-tetrahydropterin; 7-Carboxy-7-carbaguanine; L-threo-Tetrahydrobiopterin; 4-(beta-D-Ribofuranosyl)aniline 5'-phosphate; N-[(7,8-Dihydropterin-6-yl)methyl]-4-(beta-D-ribofuranosyl)aniline 5'-phosphate; 7,8-Dihydroneopterin 2'-phosphate; 7,8-Dihydroneopterin 2',3'-cyclic phosphate; 5,6,7,8-Tetrahydromonapterin; 7,8-Dihydromonapterin; 7,8-Dihydroxanthopterin; 7,8-Dihydromonapterin 3'-triphosphate; 4-(beta-D-Ribofuranosyl)phenol 5'-phosphate; (8S)-3',8-Cyclo-7,8-dihydroguanosine 5'-triphosphate; Cytidylyl molybdenum cofactor; Thio-molybdenum cofactor; 6-(1'-Hydroxy-2'-oxopropyl)-tetrahydropterin

Modules complete in this genome:
PreQ1 biosynthesis, GTP => 7-Aminomethyl-7-deazaguanine (M00988)

Related pathways:
Purine metabolism; Phenylalanine, tyrosine and tryptophan biosynthesis; One carbon pool by folate; Methane metabolism
